L-histidine biosynthesis in Mycobacterium innocens

Class: Amino-acid biosynthesis. Proteins placed by automatic annotation (unreviewed entries).

Sub-pathway: L-histidine from 5-phospho-alpha-D-ribose 1-diphosphate
Step 1 of 9: ATP phosphoribosyltransferase (EC 2.4.2.17). Genes: hisG (LAUMK13_03028, A0A498Q3J4)
  1-(5-phospho-beta-D-ribosyl)-ATP + diphosphate = 5-phospho-alpha-D-ribose 1-diphosphate + ATP [RHEA:18473]
Step 2 of 9: phosphoribosyl-ATP diphosphatase (EC 3.6.1.31). Genes: hisE (LAUMK13_03029, A0A498Q4V2)
  1-(5-phospho-beta-D-ribosyl)-ATP + H2O = 1-(5-phospho-beta-D-ribosyl)-5'-AMP + diphosphate + H(+) [RHEA:22828]
Step 3 of 9: phosphoribosyl-AMP cyclohydrolase (EC 3.5.4.19); phosphoribosyl-ATP diphosphatase (EC 3.6.1.31). Genes: hisI (LAUMK13_02387, A0A498Q343)
  1-(5-phospho-beta-D-ribosyl)-5'-AMP + H2O = 1-(5-phospho-beta-D-ribosyl)-5-[(5-phospho-beta-D-ribosylamino)methylideneamino]imidazole-4-carboxamide [RHEA:20049]
  1-(5-phospho-beta-D-ribosyl)-ATP + H2O = 1-(5-phospho-beta-D-ribosyl)-5'-AMP + diphosphate + H(+) [RHEA:22828]
Step 4 of 9: 1-(5-phosphoribosyl)-5-[(5-phosphoribosylamino)methylideneamino]imidazole-4-carboxamide isomerase (EC 5.3.1.16); phosphoribosylanthranilate isomerase (EC 5.3.1.24). Genes: priA_2 (LAUMK13_02384, A0A498PZ89)
  1-(5-phospho-beta-D-ribosyl)-5-[(5-phospho-beta-D-ribosylamino)methylideneamino]imidazole-4-carboxamide = 5-[(5-phospho-1-deoxy-D-ribulos-1-ylimino)methylamino]-1-(5-phospho-beta-D-ribosyl)imidazole-4-carboxamide [RHEA:15469]
  N-(5-phospho-beta-D-ribosyl)anthranilate = 1-(2-carboxyphenylamino)-1-deoxy-D-ribulose 5-phosphate [RHEA:21540]
Step 5 of 9: imidazole glycerol-phosphate synthase (EC 4.3.2.10). Genes: hisF (LAUMK13_02386, A0A498Q583)
  5-[(5-phospho-1-deoxy-D-ribulos-1-ylimino)methylamino]-1-(5-phospho-beta-D-ribosyl)imidazole-4-carboxamide + L-glutamine = D-erythro-1-(imidazol-4-yl)glycerol 3-phosphate + 5-amino-1-(5-phospho-beta-D-ribosyl)imidazole-4-carboxamide + L-glutamate + H(+) [RHEA:24793]
Step 5 of 9: imidazole glycerol-phosphate synthase (EC 4.3.2.10); glutaminase (EC 3.5.1.2). Genes: hisH (LAUMK13_02383, A0A498Q236)
  5-[(5-phospho-1-deoxy-D-ribulos-1-ylimino)methylamino]-1-(5-phospho-beta-D-ribosyl)imidazole-4-carboxamide + L-glutamine = D-erythro-1-(imidazol-4-yl)glycerol 3-phosphate + 5-amino-1-(5-phospho-beta-D-ribosyl)imidazole-4-carboxamide + L-glutamate + H(+) [RHEA:24793]
  L-glutamine + H2O = L-glutamate + NH4(+) [RHEA:15889]
Step 6 of 9: imidazoleglycerol-phosphate dehydratase (EC 4.2.1.19). Genes: hisB (LAUMK13_02382, A0A498Q328)
  D-erythro-1-(imidazol-4-yl)glycerol 3-phosphate = 3-(imidazol-4-yl)-2-oxopropyl phosphate + H2O [RHEA:11040]
Step 7 of 9: histidinol-phosphate transaminase (EC 2.6.1.9). Genes: hisC_2 (LAUMK13_02381, A0A498Q571)
  L-histidinol phosphate + 2-oxoglutarate = 3-(imidazol-4-yl)-2-oxopropyl phosphate + L-glutamate [RHEA:23744]
Step 8 of 9: histidinol-phosphatase (EC 3.1.3.15). Genes: hisN (LAUMK13_01287, A0A498PWS3)
  L-histidinol phosphate + H2O = L-histidinol + phosphate [RHEA:14465]
Step 9 of 9: histidinol dehydrogenase (EC 1.1.1.23). Genes: hisD (LAUMK13_02380, A0A498Q204)
  L-histidinol + 2 NAD(+) + H2O = L-histidine + 2 NADH + 3 H(+) [RHEA:20641]
